KEGG_SET_AND_MYND_DOMAIN-CONTAINING_PROTEIN
Populus trichocarpa, PlantGSEA

SET and MYND domain-containing protein

Genes (1):
- Potri.005G173100
